Organism: Planktothrix agardhii No.976, genome GCF_904830935.1 (Cyanobacteriota); 6 of 9 orthologous groups of one pathway present.

- SecA, Preprotein translocase subunit SecA (COG0653): NMG88_RS19710 (WP_227381216.1, 927 aa)
- SecE, Preprotein translocase subunit SecE (COG0690): NMG88_RS00250 (WP_026787413.1, 76 aa)
- SecY, Preprotein translocase subunit SecY (COG0201): NMG88_RS02870 (WP_026797654.1, 435 aa)
- Srp, Signal recognition particle GTPase Srp/Ffh (COG0541): NMG88_RS10405 (WP_227350981.1, 475 aa)
- FtsY, Signal recognition particle GTPase FtsY (COG0552): NMG88_RS16115 (WP_254035606.1, 511 aa)
- YidC, Membrane protein insertase Oxa1/YidC/SpoIIIJ (COG0706): NMG88_RS08715 (WP_042155869.1, 385 aa)
Not found in this genome: SecB (COG1952), SecG (COG1314), Oxa1 (COG1422)

Pathway or system: Sec pathway.
